# Photosynthesis > calvin cycle > fructose 1,6-bisphosphate aldolase

Organism: Cyanidioschyzon merolae
Source: MapMan bin assignment (Mercator4 X4, Ensembl Plants 39)

Genes assigned to this bin (1):
- CYME_CMI049C (fructose-1,6-biphosphate aldolase, chloroplast precursor)

Identifier: 1.2.5
Parent bin: Photosynthesis > calvin cycle
